1-deoxy-D-xylulose 5-phosphate biosynthesis in Mycobacterium nebraskense

Class: Metabolic intermediate biosynthesis. Proteins placed by automatic annotation (unreviewed entries).

Sub-pathway: 1-deoxy-D-xylulose 5-phosphate from D-glyceraldehyde 3-phosphate and pyruvate
Step 1 of 1: 1-deoxy-D-xylulose-5-phosphate synthase (EC 2.2.1.7). Genes: dxs (AWC17_18620, A0A1X1YV85)
  D-glyceraldehyde 3-phosphate + pyruvate + H(+) = 1-deoxy-D-xylulose 5-phosphate + CO2 [RHEA:12605]
